Organism: Oxalicibacterium solurbis. Proteins placed by automatic annotation (unreviewed entries).

Sub-pathway: isopentenyl diphosphate from 1-deoxy-D-xylulose 5-phosphate
Step 1 of 6: 1-deoxy-D-xylulose-5-phosphate reductoisomerase (EC 1.1.1.267). Genes: dxr (GCM10011430_17660, A0A8J3AX75)
  2-C-methyl-D-erythritol 4-phosphate + NADP(+) = 1-deoxy-D-xylulose 5-phosphate + NADPH + H(+) [RHEA:13717]
Step 2 of 6: 2-C-methyl-D-erythritol 4-phosphate cytidylyltransferase (EC 2.7.7.60). Genes: ispD (GCM10011430_02410, A0A8J3AXW9)
  2-C-methyl-D-erythritol 4-phosphate + CTP + H(+) = 4-CDP-2-C-methyl-D-erythritol + diphosphate [RHEA:13429]
Step 3 of 6: 4-(cytidine 5'-diphospho)-2-C-methyl-D-erythritol kinase (EC 2.7.1.148). Genes: ispE (GCM10011430_09100, A0A8J3AYB5)
  4-CDP-2-C-methyl-D-erythritol + ATP = 4-CDP-2-C-methyl-D-erythritol 2-phosphate + ADP + H(+) [RHEA:18437]
Step 4 of 6: 2-C-methyl-D-erythritol 2,4-cyclodiphosphate synthase (EC 4.6.1.12). Genes: ispF (GCM10011430_02400, A0A8J3AVP8)
  4-CDP-2-C-methyl-D-erythritol 2-phosphate = 2-C-methyl-D-erythritol 2,4-cyclic diphosphate + CMP [RHEA:23864]
Step 5 of 6: (E)-4-hydroxy-3-methylbut-2-enyl-diphosphate synthase (flavodoxin) (EC 1.17.7.3). Genes: ispG (GCM10011430_16940, A0A8J3AWC1)
  (2E)-4-hydroxy-3-methylbut-2-enyl diphosphate + oxidized [flavodoxin] + H2O + 2 H(+) = 2-C-methyl-D-erythritol 2,4-cyclic diphosphate + reduced [flavodoxin] [RHEA:43604]
Step 6 of 6: 4-hydroxy-3-methylbut-2-enyl diphosphate reductase (EC 1.17.7.4). Genes: ispH2 (GCM10011430_06050, A0A8J3F5D2)
  isopentenyl diphosphate + 2 oxidized [2Fe-2S]-[ferredoxin] + H2O = (2E)-4-hydroxy-3-methylbut-2-enyl diphosphate + 2 reduced [2Fe-2S]-[ferredoxin] + 2 H(+) [RHEA:24488]
  dimethylallyl diphosphate + 2 oxidized [2Fe-2S]-[ferredoxin] + H2O = (2E)-4-hydroxy-3-methylbut-2-enyl diphosphate + 2 reduced [2Fe-2S]-[ferredoxin] + 2 H(+) [RHEA:24825]

Pathway: isopentenyl diphosphate biosynthesis via DXP pathway (isoprenoid biosynthesis) in Oxalicibacterium solurbis.
